Arginine biosynthesis - Myroides sp. A21
KEGG pathway myr00220
Organism: Myroides sp. A21 (Prokaryotes > Bacteria > Bacteroidota > Myroides)
Derived from the reference map by orthology, which does not show that the pathway is active here.
Class: Metabolism > Amino acid metabolism

Arginine biosynthesis, glutamate => acetylcitrulline => arginine (module M00845, partly present)
1) L-Glutamate => N-Acetyl-L-glutamate. Reaction R00259. No gene is listed for this step.
2) N-Acetyl-L-glutamate => N-Acetyl-L-glutamate 5-phosphate. ATP + N-Acetyl-L-glutamate <=> ADP + N-Acetyl-L-glutamate 5-phosphate (R02649, EC 2.7.2.8). Catalysed by acetylglutamate kinase: argB (MYRA21_1097).
3) N-Acetyl-L-glutamate 5-phosphate => N-Acetyl-L-glutamate 5-semialdehyde. N-Acetyl-L-glutamate 5-semialdehyde + Orthophosphate + NADP+ <=> N-Acetyl-L-glutamate 5-phosphate + NADPH + H+ (R03443, EC 1.2.1.38). Catalysed by N-acetyl-gamma-glutamyl-phosphate reductase: argC (MYRA21_1100).
4) N-Acetyl-L-glutamate 5-semialdehyde => N-Acetylornithine. N-Acetylornithine + 2-Oxoglutarate <=> N-Acetyl-L-glutamate 5-semialdehyde + L-Glutamate (R02283, EC 2.6.1.11). Catalysed by acetylornithine/N-succinyldiaminopimelate aminotransferase: argD (MYRA21_1099), MYRA21_2383.
5) N-Acetylornithine + Carbamoyl phosphate => N-Acetyl-L-citrulline. Reaction R07245. No gene is listed for this step.
6) N-Acetyl-L-citrulline => L-Citrulline. N-Acetyl-L-citrulline + H2O <=> Acetate + L-Citrulline (R09107, EC 3.5.1.16). Catalysed by acetylornithine deacetylase: dapE (MYRA21_1096).
7) L-Citrulline + L-Aspartate => N-(L-Arginino)succinate. ATP + L-Citrulline + L-Aspartate <=> AMP + Diphosphate + N-(L-Arginino)succinate (R01954, EC 6.3.4.5). Catalysed by argininosuccinate synthase: argG (MYRA21_1101).
8) N-(L-Arginino)succinate => L-Arginine + Fumarate. N-(L-Arginino)succinate <=> Fumarate + L-Arginine (R01086, EC 4.3.2.1). Catalysed by argininosuccinate lyase: argH (MYRA21_1095).

Ornithine-ammonia cycle (module M00978, partly present)
1) Ammonia => L-Glutamine. ATP + L-Glutamate + Ammonia <=> ADP + Orthophosphate + L-Glutamine (R00253, EC 6.3.1.2). Catalysed by glutamine synthetase: glnA (MYRA21_2871).
2) L-Glutamine => Carbamoyl phosphate. 2 ATP + L-Glutamine + HCO3- + H2O <=> 2 ADP + Orthophosphate + L-Glutamate + Carbamoyl phosphate (R00575, EC 6.3.5.5). Catalysed by carbamoyl-phosphate synthase large subunit: carB (MYRA21_2135); carbamoyl-phosphate synthase small subunit: carA (MYRA21_0574).
3) Carbamoyl phosphate => L-Citrulline. Reaction R01398. No gene is listed for this step.
4) L-Citrulline => N-(L-Arginino)succinate. Reaction R01954 (argG), as in step 7 of module M00845.
5) N-(L-Arginino)succinate => L-Arginine. Reaction R01086 (argH), as in step 8 of module M00845.
6) L-Arginine => CO2 + Ammonia. Reaction R13308. No gene is listed for this step.

Further reactions
- N-Acetylornithine => L-Ornithine. N-Acetylornithine + H2O <=> Acetate + L-Ornithine (R00669, EC 3.5.1.16). Catalysed by acetylornithine deacetylase: dapE.
- L-Glutamine => Ammonia. L-Glutamine + H2O <=> L-Glutamate + Ammonia (R00256, EC 3.5.1.2, 6.3.5.5). Catalysed by glutaminase: glsA (MYRA21_0251); carbamoyl-phosphate synthase large subunit: carB; carbamoyl-phosphate synthase small subunit: carA.
- Urea => Ammonia + HCO3-. Urea + 2 H2O <=> HCO3- + 2 Ammonia (R13420, EC 3.5.1.5). Catalysed by urease subunit alpha: ureC (MYRA21_3470); urease subunit beta: ureB (MYRA21_3471); urease subunit gamma: ureA (MYRA21_3472).
- 2-Oxoglutarate => L-Glutamate. L-Aspartate + 2-Oxoglutarate <=> Oxaloacetate + L-Glutamate (R00355, EC 2.6.1.1). Catalysed by aspartate aminotransferase: MYRA21_1605, aspC (MYRA21_3729).
